vernolate biosynthesis I

Organism: Vitis vinifera
Source: GrapeCyc enzyme list, placed on PMN pathways by enzyme name (computationally predicted pathway/genome database)

Identifier: PWY-6014
Synonyms: vernolic acid biosynthesis I
Pathway class: Vernolate Biosynthesis
Linked pathways: a [glycerolipid]-linoleate -> linoleate biosynthesis I (plants)
Evidence in the reference record: computational

Summary (from the reference record of this pathway):
Vernolic acid is an unusual fatty acid containing an epoxy bond. It was found in high concentration in seed oils of the Vernonia sp, Crepis palaestina as well as Euphorbia lagascae (from 60 up to 75%). Epoxy fatty acids are widely used as plastisizers. Divergent classes of enzymes have been reported to catalyze the synthesis of vernolic acid from linoleic acid. In developing seeds of Euphorbia lagascae, the epoxidation reaction can be catalyzed by a cytochrome P450 which acts on linoleic acid bound to phosphatidylcholine [PMID 8489257] as well as on free linoleic acids [PMID 8267615]. A peroxygenase was also reported in this plant to epoxidize free linoleic acid to vernolic acid [PMID 8267615]. In contrast, in Crepis palaestina, a fatty acid desaturase-like enzyme is involved [PMID 9572738].

Steps:
1. a [glycerolipid]-linoleate + 2 ferrocytochrome b5 + dioxygen + 2 H+ => a [glycerolipid]-vernolate + 2 ferricytochrome b5 + H2O (EC 1.14.18; RXN-9703)
   enzyme: linoleate 12-epoxygenase, encoded by Vitvi13g00738, Vitvi10g00041, Vitvi19g01687, Vitvi10g04517, Vitvi14g04246, Vitvi19g04254, Vitvi14g00584, Vitvi16g00037, Vitvi16g00041, Vitvi16g00042, Vitvi16g00043, Vitvi16g00053, Vitvi16g01496, Vitvi16g01500, Vitvi16g04006

Genes (15): Vitvi13g00738, Vitvi10g00041, Vitvi19g01687, Vitvi10g04517, Vitvi14g04246, Vitvi19g04254, Vitvi14g00584, Vitvi16g00037, Vitvi16g00041, Vitvi16g00042, Vitvi16g00043, Vitvi16g00053, Vitvi16g01496, Vitvi16g01500, Vitvi16g04006
